Cell wall polysaccharide biosynthesis in Mycobacterium seoulense

Class: Cell wall biogenesis. Proteins placed by automatic annotation (unreviewed entries).

Other members. Genes: aftA (MSEO_37890, A0A7I7P448)
